A KEGG organism pathway
Organism: Acholeplasma laidlawii (Prokaryotes > Bacteria > Mycoplasmatota > Acholeplasma)
Derived from the reference map by orthology, which does not show that the pathway is active here.

## Genes
  ACL_1195: putative glycosyl hydrolase, family 20 [K12373; EC 3.2.1.52]
  ACL_0726: glycosyl hydrolase, family 30 [K01201; EC 3.2.1.45]

This pathway is Other glycan degradation - Acholeplasma laidlawii.
KEGG pathway acl00511
Class: Metabolism > Glycan biosynthesis and metabolism
